# Mycoplasmopsis bovis HB0801-P150

Carbohydrate-active enzymes of this genome, by CAZy family (locus or protein name [GenBank protein]).
Taxonomy ID: 28903
Lineage: cellular organisms; Bacteria; Bacillati; Mycoplasmatota; Mycoplasmoidales; Metamycoplasmataceae; Mycoplasmopsis
GlycosylTransferases (GT) in 2 proteins

GT2 (2): BC94_0055 [AMW25406.1]; BC94_0500 [AMW25773.1]